1071947.4 (emmamglass/ProbioticsAndWomensHealth): Metabolism of xenobiotics by cytochrome P450
Organism: Pasteurella oralis
19 reactions and 4 genes.
The model file names no subsystems; reactions are grouped by the subsystem or pathway that their identifiers have in BiGG, VMH, KEGG or MetaCyc, so a group may be only a fragment of its pathway.
Gene identifiers with a prefix, such as sbk:SHEWBE_3058, appear to be sequence matches in KEGG and can belong to other species.

1. glutathione-S-transferase (rxn16246_c), EC 2.5.1.18
   2,3-Epoxyaflatoxin B1 + GSH <=> Aflatoxin B1exo-8,9-epoxide-GSH  (cytosol)
   Genes: sbk:SHEWBE_3058 or aio:EXH44_03370 or pul:NT08PM_0120 or cmp:Cha6605_2176

2. 1,1-Dichloroethylene-Epoxide:Glutathione S-(Chloroepoxyethyl)Transferase [2-(S-Glutathionyl)Acetyl-Chloride-Forming] (rxn04895_c), EC 2.5.1.18
   2,2-Dichlorooxirane + GSH <=> 2-(S-Glutathionyl)acetyl chloride + Cl- + H+  (cytosol)
   Genes: sbk:SHEWBE_3058 or aio:EXH44_03370 or pul:NT08PM_0120 or cmp:Cha6605_2176

3. Trichloroethene:Glutathione S-(1,2-Dichlorovinyl)Transferase (rxn04903_c), EC 2.5.1.18
   TCE + GSH <=> DCVG + H+ + Cl-  (cytosol)
   Genes: sbk:SHEWBE_3058 or aio:EXH44_03370 or pul:NT08PM_0120 or cmp:Cha6605_2176

4. 2-(S-Glutathionyl)Acetyl-Chloride:Glutathione 2-(S-Glutathionyl)Acetyltransferase (rxn07181_c), EC 2.5.1.18
   GSH + 2-(S-Glutathionyl)acetyl chloride <=> 2-(S-Glutathionyl)acetyl glutathione + H+ + Cl-  (cytosol)
   Genes: sbk:SHEWBE_3058 or aio:EXH44_03370 or pul:NT08PM_0120 or cmp:Cha6605_2176

5. Chloroacetyl-Chloride:Glutathione S-Chloroacetyltransferase (rxn04896_c), EC 2.5.1.18
   Chloroacetyl chloride + GSH <=> S-(2-Chloroacetyl)glutathione + H+ + Cl-  (cytosol)
   Genes: sbk:SHEWBE_3058 or aio:EXH44_03370 or pul:NT08PM_0120 or cmp:Cha6605_2176

6. 1-Nitro-5-Hydroxy-6-Glutathionyl-5,6-Dihydronaphthalene Glutathione-Lyase (Epoxide-Forming) (rxn04832_c), EC 2.5.1.18
   1-Nitronaphthalene-5,6-oxide + GSH <=> 1-Nitro-5-hydroxy-6-glutathionyl-5,6-dihydronaphthalene  (cytosol)
   Genes: sbk:SHEWBE_3058 or aio:EXH44_03370 or pul:NT08PM_0120 or cmp:Cha6605_2176

7. 1-Nitro-7-Hydroxy-8-Glutathionyl-7,8-Dihydronaphthalene Glutathione-Lyase (Epoxide-Forming) (rxn04830_c), EC 2.5.1.18
   1-Nitronaphthalene-7,8-oxide + GSH <=> 1-Nitro-7-hydroxy-8-glutathionyl-7,8-dihydronaphthalene  (cytosol)
   Genes: sbk:SHEWBE_3058 or aio:EXH44_03370 or pul:NT08PM_0120 or cmp:Cha6605_2176

8. 2,3-Dihydro-2-S-Glutathionyl-3-Hydroxy Bromobenzene Glutathione-Lyase (Epoxide-Forming) (rxn04873_c), EC 2.5.1.18
   Bromobenzene-2,3-oxide + GSH <=> 2,3-Dihydro-2-S-glutathionyl-3-hydroxy bromobenzene  (cytosol)
   Genes: sbk:SHEWBE_3058 or aio:EXH44_03370 or pul:NT08PM_0120 or cmp:Cha6605_2176

9. 7,8-dihydro-7-hydroxy-8-S-glutathionyl-benzo[a]pyrene hydrolase (rxn15652_c), EC 2.5.1.18
   Benzo[a]pyrene-cis-7,8-dihydrodiol + GSH <=> 7,8-Dihydro-7-hydroxy-8-S-glutathionyl-benzo[a]pyrene + H2O  (cytosol)
   Genes: sbk:SHEWBE_3058 or aio:EXH44_03370 or pul:NT08PM_0120 or cmp:Cha6605_2176

10. (1S)-Hydroxy-(2S)-Glutathionyl-1,2-Dihydronaphthalene Glutathione-Lyase (Epoxide-Forming) (rxn04811_c), EC 2.5.1.18
   (1S,2R)-Naphthalene epoxide + GSH <=> (1S)-Hydroxy-(2S)-glutathionyl-1,2-dihydronaphthalene  (cytosol)
   Genes: sbk:SHEWBE_3058 or aio:EXH44_03370 or pul:NT08PM_0120 or cmp:Cha6605_2176

11. S-(2,2-Dichloro-1-Hydroxy)Ethyl-Glutathione 2,2-Dichloroacetaldehyde-Lyase (Glutathione-Forming) (rxn04894_c), EC 2.5.1.18
   2,2-Dichloroacetaldehyde + GSH <=> S-(2,2-Dichloro-1-hydroxy)ethyl glutathione  (cytosol)
   Genes: sbk:SHEWBE_3058 or aio:EXH44_03370 or pul:NT08PM_0120 or cmp:Cha6605_2176

12. 4,5-Dihydro-4-Hydroxy-5-S-Glutathionyl-Benzo[A]Pyrene Glutathione-Lyase (Epoxide-Forming) (rxn04886_c), EC 2.5.1.18
   Benzo[a]pyrene-4,5-oxide + GSH <=> 4,5-Dihydro-4-hydroxy-5-S-glutathionyl-benzo[a]pyrene  (cytosol)
   Genes: sbk:SHEWBE_3058 or aio:EXH44_03370 or pul:NT08PM_0120 or cmp:Cha6605_2176

13. 2-Bromoacetaldehyde:Glutathione S-(Formylmethyl)Transferase (rxn31883_c), EC 2.5.1.18
   2-Bromoacetaldehyde + GSH <=> HBr + S-(Formylmethyl)glutathione + H+  (cytosol)
   Genes: sbk:SHEWBE_3058 or aio:EXH44_03370 or pul:NT08PM_0120 or cmp:Cha6605_2176

14. 1,2-Dibromoethane:Glutathione Ethylenetransferase (rxn32152_c), EC 2.5.1.18
   1,2-Dibromoethane + GSH <=> Glutathione episulfonium ion + H+ + 2 HBr  (cytosol)
   Genes: sbk:SHEWBE_3058 or aio:EXH44_03370 or pul:NT08PM_0120 or cmp:Cha6605_2176

15. (1R)-Glutathionyl-(2R)-Hydroxy-1,2-Dihydronaphthalene Glutathione-Lyase (Epoxide-Forming) (rxn04810_c), EC 2.5.1.18
   GSH + (1S,2R)-Naphthalene epoxide <=> (1R)-Glutathionyl-(2R)-hydroxy-1,2-dihydronaphthalene  (cytosol)
   Genes: sbk:SHEWBE_3058 or aio:EXH44_03370 or pul:NT08PM_0120 or cmp:Cha6605_2176

16. 3,4-Dihydro-3-Hydroxy-4-S-Glutathionyl Bromobenzene Glutathione-Lyase (Epoxide-Forming) (rxn04872_c), EC 2.5.1.18
   Bromobenzene-3,4-oxide + GSH <=> 3,4-Dihydro-3-hydroxy-4-S-glutathionyl bromobenzene  (cytosol)
   Genes: sbk:SHEWBE_3058 or aio:EXH44_03370 or pul:NT08PM_0120 or cmp:Cha6605_2176

17. 1-Nitro-5-Glutathionyl-6-Hydroxy-5,6-Dihydronaphthalene Glutathione-Lyase (Epoxide-Forming) (rxn04833_c), EC 2.5.1.18
   GSH + 1-Nitronaphthalene-5,6-oxide <=> 1-Nitro-5-glutathionyl-6-hydroxy-5,6-dihydronaphthalene  (cytosol)
   Genes: sbk:SHEWBE_3058 or aio:EXH44_03370 or pul:NT08PM_0120 or cmp:Cha6605_2176

18. (1R)-Hydroxy-(2R)-Glutathionyl-1,2-Dihydronaphthalene Glutathione-Lyase (Epoxide-Forming) (rxn04809_c), EC 2.5.1.18
   (1R,2S)-Naphthalene epoxide + GSH <=> (1R)-Hydroxy-(2R)-glutathionyl-1,2-dihydronaphthalene  (cytosol)
   Genes: sbk:SHEWBE_3058 or aio:EXH44_03370 or pul:NT08PM_0120 or cmp:Cha6605_2176

19. 1-Nitro-7-Glutathionyl-8-Hydroxy-7,8-Dihydronaphthalene Glutathione-Lyase (Epoxide-Forming) (rxn04831_c), EC 2.5.1.18
   GSH + 1-Nitronaphthalene-7,8-oxide <=> 1-Nitro-7-glutathionyl-8-hydroxy-7,8-dihydronaphthalene  (cytosol)
   Genes: sbk:SHEWBE_3058 or aio:EXH44_03370 or pul:NT08PM_0120 or cmp:Cha6605_2176